Organism: Rhizobium etli CFN 42. Proteins placed by automatic annotation (unreviewed entries).

Sub-pathway: 5-phospho-alpha-D-ribose 1-diphosphate from D-ribose 5-phosphate (route I)
Step 1 of 1: ribose-phosphate diphosphokinase (EC 2.7.6.1). Genes: prsAch (RHE_CH03023, Q2K5U6)
  D-ribose 5-phosphate + ATP = 5-phospho-alpha-D-ribose 1-diphosphate + AMP + H(+) [RHEA:15609]

Sub-pathway: 5-phospho-alpha-D-ribose 1-diphosphate from D-ribose 5-phosphate (route II)
Step 3 of 3: ribose 1,5-bisphosphate phosphokinase (EC 2.7.4.23). Genes: gmk1 (RHE_CH00154, Q2KDV7)
  alpha-D-ribose 1,5-bisphosphate + ATP = 5-phospho-alpha-D-ribose 1-diphosphate + ADP [RHEA:20109]

Pathway: 5-phospho-alpha-D-ribose 1-diphosphate biosynthesis (metabolic intermediate biosynthesis) in Rhizobium etli CFN 42.
